Hydrogen sulfide biosynthesis in Rhodohalobacter mucosus

Class: Sulfur metabolism. Proteins placed by automatic annotation (unreviewed entries).

Sub-pathway: sulfite from sulfate
Step 1 of 3: sulfate adenylyltransferase (EC 2.7.7.4); adenylyl-sulfate kinase (EC 2.7.1.25). Genes: cysN (DDZ15_01845, A0A316TVE9)
  sulfate + ATP + H(+) = adenosine 5'-phosphosulfate + diphosphate [RHEA:18133]
  adenosine 5'-phosphosulfate + ATP = 3'-phosphoadenylyl sulfate + ADP + H(+) [RHEA:24152]
